# Neu2
Organism: Mus musculus (translated from human by orthology)
Evidence: text mining, prediction, high-throughput screens or automatic expansion of pathway diagrams; not curated as such by hand
Identifier: Q9JMH3
Protein name: Sialidase-2

Text-mined or predicted regulation:
1. Transcription factors without a cited paper, each regulates transcription of Neu2: Cebpa, Ctcf, Tfap2c [PAZAR, DoRothEA confidence D]